Organism: Micromonospora taraxaci. Proteins placed by automatic annotation (unreviewed entries).

Sub-pathway: iminoaspartate from L-aspartate (oxidase route)
Step 1 of 1: L-aspartate oxidase (EC 1.4.3.16). Genes: FHU34_11633 (A0A561VUM7)
  L-aspartate + O2 = iminosuccinate + H2O2 [RHEA:25876]

Sub-pathway: nicotinate D-ribonucleotide from nicotinate
Step 1 of 1: nicotinate phosphoribosyltransferase (EC 6.3.4.21). Genes: FHU34_115762 (A0A561W918)
  5-phospho-alpha-D-ribose 1-diphosphate + nicotinate + ATP + H2O = nicotinate beta-D-ribonucleotide + ADP + phosphate + diphosphate [RHEA:36163]

Sub-pathway: quinolinate from L-kynurenine
Step 1 of 3: kynurenine 3-monooxygenase (EC 1.14.13.9). Genes: kmo (FHU34_111541, A0A561VX95)
  L-kynurenine + NADPH + O2 + H(+) = 3-hydroxy-L-kynurenine + NADP(+) + H2O [RHEA:20545]
Step 2 of 3: kynureninase (EC 3.7.1.3). Genes: kynU (FHU34_111540, A0A561VX78)
  L-kynurenine + H2O = anthranilate + L-alanine + H(+) [RHEA:16813]
  3-hydroxy-L-kynurenine + H2O = 3-hydroxyanthranilate + L-alanine + H(+) [RHEA:25143]
Step 3 of 3: 3-hydroxyanthranilate 3,4-dioxygenase (EC 1.13.11.6). Genes: nbaC (FHU34_111548, A0A561VX82)
  3-hydroxyanthranilate + O2 = (2Z,4Z)-2-amino-3-carboxymuconate 6-semialdehyde [RHEA:17953]

Sub-pathway: quinolinate from iminoaspartate
Step 1 of 1: quinolinate synthase (EC 2.5.1.72). Genes: nadA (FHU34_111951, A0A561VYE0)
  iminosuccinate + dihydroxyacetone phosphate = quinolinate + phosphate + 2 H2O + H(+) [RHEA:25888]

Sub-pathway: nicotinate D-ribonucleotide from quinolinate
Step 1 of 1: nicotinate-nucleotide diphosphorylase (carboxylating) (EC 2.4.2.19). Genes: FHU34_11634 (A0A561VUM8)
  nicotinate beta-D-ribonucleotide + CO2 + diphosphate = quinolinate + 5-phospho-alpha-D-ribose 1-diphosphate + 2 H(+) [RHEA:12733]

Sub-pathway: deamido-NAD(+) from nicotinate D-ribonucleotide
Step 1 of 1: nicotinate-nucleotide adenylyltransferase (EC 2.7.7.18). Genes: nadD (FHU34_111615, A0A561VXE5)
  nicotinate beta-D-ribonucleotide + ATP + H(+) = deamido-NAD(+) + diphosphate [RHEA:22860]

Sub-pathway: NAD(+) from deamido-NAD(+) (L-Gln route)
Step 1 of 1: NAD(+) synthase (glutamine-hydrolyzing) (EC 6.3.5.1). Genes: nadE (FHU34_111898, A0A561VY77)
  deamido-NAD(+) + L-glutamine + ATP + H2O = L-glutamate + AMP + diphosphate + NAD(+) + H(+) [RHEA:24384]

Pathway: NAD(+) biosynthesis (cofactor biosynthesis) in Micromonospora taraxaci.
